Organism: Physcomitrium patens
Source: MapMan bin assignment (MapMan store resource 542)

Genes assigned to this bin (1):
- pp3c11_13660v3.1

MapMan bin: Protein modification > glycosylation > N-linked glycosylation > complex N-glycan maturation > class-I glucosidase I
Identifier: 18.1.1.6.1
Parent bin: Protein modification > glycosylation > N-linked glycosylation > complex N-glycan maturation
